A KEGG organism pathway
Organism: Rhodovulum sp. P5 (Prokaryotes > Bacteria > Alphaproteobacteria > Rhodovulum)
The steps and any description are KEGG's general ones. This genome's genes are matched to them by orthology.

Reactions
UDP-N-acetyl-alpha-D-glucosamine => UDP-N-acetyl-3-(1-carboxyvinyl)-D-glucosamine. Phosphoenolpyruvate + UDP-N-acetyl-alpha-D-glucosamine <=> UDP-N-acetyl-3-(1-carboxyvinyl)-D-glucosamine + Orthophosphate (R00660, EC 2.5.1.7). Catalysed by UDP-N-acetylglucosamine 1-carboxyvinyltransferase: RGUI_1101, RGUI_1124.
UDP-N-acetyl-3-(1-carboxyvinyl)-D-glucosamine => UDP-N-acetylmuramate. UDP-N-acetylmuramate + NAD+ <=> UDP-N-acetyl-3-(1-carboxyvinyl)-D-glucosamine + NADH + H+ (R03191, EC 1.3.1.98). Catalysed by UDP-N-acetylmuramate dehydrogenase: RGUI_1098, RGUI_1893.
UDP-N-acetylmuramate => UDP-N-acetylmuramoyl-L-alanine. ATP + UDP-N-acetylmuramate + L-Alanine <=> ADP + Orthophosphate + UDP-N-acetylmuramoyl-L-alanine (R03193, EC 6.3.2.8). Catalysed by UDP-N-acetylmuramate--alanine ligase: RGUI_1897.
UDP-N-acetylmuramoyl-L-alanine => UDP-N-acetylmuramoyl-L-alanyl-D-glutamate. ATP + UDP-N-acetylmuramoyl-L-alanine + D-Glutamate <=> ADP + Orthophosphate + UDP-N-acetylmuramoyl-L-alanyl-D-glutamate (R02783, EC 6.3.2.9). Catalysed by UDP-N-acetylmuramoylalanine--D-glutamate ligase: RGUI_1902.
UDP-N-acetylmuramoyl-L-alanyl-gamma-D-glutamyl-L-lysine + D-Alanyl-D-alanine => UDPMurNAc(oyl-L-Ala-D-gamma-Glu-L-Lys-D-Ala-D-Ala). ATP + UDP-N-acetylmuramoyl-L-alanyl-gamma-D-glutamyl-L-lysine + D-Alanyl-D-alanine <=> ADP + Orthophosphate + UDPMurNAc(oyl-L-Ala-D-gamma-Glu-L-Lys-D-Ala-D-Ala) (R04573, EC 6.3.2.10). Catalysed by UDP-N-acetylmuramoyl-tripeptide--D-alanyl-D-alanine ligase: RGUI_1907.
UDPMurNAc(oyl-L-Ala-D-gamma-Glu-L-Lys-D-Ala-D-Ala) + di-trans,poly-cis-Undecaprenyl phosphate => MurAc(oyl-L-Ala-D-gamma-Glu-L-Lys-D-Ala-D-Ala)-diphospho-undecaprenol. UDPMurNAc(oyl-L-Ala-D-gamma-Glu-L-Lys-D-Ala-D-Ala) + di-trans,poly-cis-Undecaprenyl phosphate <=> UMP + MurAc(oyl-L-Ala-D-gamma-Glu-L-Lys-D-Ala-D-Ala)-diphospho-undecaprenol (R05629, EC 2.7.8.13). Catalysed by phospho-N-acetylmuramoyl-pentapeptide-transferase: RGUI_1906.
MurAc(oyl-L-Ala-D-gamma-Glu-L-Lys-D-Ala-D-Ala)-diphospho-undecaprenol => Undecaprenyl-diphospho-N-acetylmuramoyl-(N-acetylglucosamine)-L-alanyl-gamma-D-glutamyl-L-lysyl-D-alanyl-D-alanine. MurAc(oyl-L-Ala-D-gamma-Glu-L-Lys-D-Ala-D-Ala)-diphospho-undecaprenol + UDP-N-acetyl-alpha-D-glucosamine <=> Undecaprenyl-diphospho-N-acetylmuramoyl-(N-acetylglucosamine)-L-alanyl-gamma-D-glutamyl-L-lysyl-D-alanyl-D-alanine + UDP (R05662, EC 2.4.1.227). Catalysed by UDP-N-acetylglucosamine--N-acetylmuramyl-(pentapeptide) pyrophosphoryl-undecaprenol N-acetylglucosamine transferase: RGUI_1898.
UDP-N-acetylmuramoyl-L-alanyl-D-glutamate => UDP-N-acetylmuramoyl-L-alanyl-gamma-D-glutamyl-meso-2,6-diaminopimelate. ATP + UDP-N-acetylmuramoyl-L-alanyl-D-glutamate + meso-2,6-Diaminoheptanedioate <=> ADP + Orthophosphate + UDP-N-acetylmuramoyl-L-alanyl-gamma-D-glutamyl-meso-2,6-diaminopimelate (R02788, EC 6.3.2.13). Catalysed by UDP-N-acetylmuramoyl-L-alanyl-D-glutamate--2,6-diaminopimelate ligase: RGUI_1908.
UDP-N-acetylmuramoyl-L-alanyl-gamma-D-glutamyl-meso-2,6-diaminopimelate + D-Alanyl-D-alanine => UDP-N-acetylmuramoyl-L-alanyl-D-glutamyl-6-carboxy-L-lysyl-D-alanyl-D-alanine. ATP + UDP-N-acetylmuramoyl-L-alanyl-gamma-D-glutamyl-meso-2,6-diaminopimelate + D-Alanyl-D-alanine <=> ADP + Orthophosphate + UDP-N-acetylmuramoyl-L-alanyl-D-glutamyl-6-carboxy-L-lysyl-D-alanyl-D-alanine (R04617, EC 6.3.2.10). Catalysed by UDP-N-acetylmuramoyl-tripeptide--D-alanyl-D-alanine ligase: RGUI_1907.
UDP-N-acetylmuramoyl-L-alanyl-D-glutamyl-6-carboxy-L-lysyl-D-alanyl-D-alanine + di-trans,poly-cis-Undecaprenyl phosphate => Undecaprenyl-diphospho-N-acetylmuramoyl-L-alanyl-D-glutamyl-meso-2,6-diaminopimeloyl-D-alanyl-D-alanine. UDP-N-acetylmuramoyl-L-alanyl-D-glutamyl-6-carboxy-L-lysyl-D-alanyl-D-alanine + di-trans,poly-cis-Undecaprenyl phosphate <=> UMP + Undecaprenyl-diphospho-N-acetylmuramoyl-L-alanyl-D-glutamyl-meso-2,6-diaminopimeloyl-D-alanyl-D-alanine (R05630, EC 2.7.8.13). Catalysed by phospho-N-acetylmuramoyl-pentapeptide-transferase: RGUI_1906.
Undecaprenyl-diphospho-N-acetylmuramoyl-L-alanyl-D-glutamyl-meso-2,6-diaminopimeloyl-D-alanyl-D-alanine => Undecaprenyl-diphospho-N-acetylmuramoyl-(N-acetylglucosamine)-L-alanyl-D-glutamyl-meso-2,6-diaminopimeloyl-D-alanyl-D-alanine. Undecaprenyl-diphospho-N-acetylmuramoyl-L-alanyl-D-glutamyl-meso-2,6-diaminopimeloyl-D-alanyl-D-alanine + UDP-N-acetyl-alpha-D-glucosamine <=> Undecaprenyl-diphospho-N-acetylmuramoyl-(N-acetylglucosamine)-L-alanyl-D-glutamyl-meso-2,6-diaminopimeloyl-D-alanyl-D-alanine + UDP (R05032, EC 2.4.1.227). Catalysed by UDP-N-acetylglucosamine--N-acetylmuramyl-(pentapeptide) pyrophosphoryl-undecaprenol N-acetylglucosamine transferase: RGUI_1898.
UDP-N-acetyl-3-(1-carboxyvinyl)-D-glucosamine => UDP-N-acetylmuramate. UDP-N-acetylmuramate + NADP+ <=> UDP-N-acetyl-3-(1-carboxyvinyl)-D-glucosamine + NADPH + H+ (R03192, EC 1.3.1.98). Catalysed by UDP-N-acetylmuramate dehydrogenase: RGUI_1098, RGUI_1893.
D-Alanine <=> D-Alanyl-D-alanine. ATP + 2 D-Alanine <=> ADP + Orthophosphate + D-Alanyl-D-alanine (R01150, EC 6.3.2.4). Catalysed by D-alanine-D-alanine ligase: RGUI_1892.
trans,trans-Farnesyl diphosphate => di-trans,poly-cis-Undecaprenyl diphosphate. trans,trans-Farnesyl diphosphate + 8 Isopentenyl diphosphate <=> di-trans,poly-cis-Undecaprenyl diphosphate + 8 Diphosphate (R06447, EC 2.5.1.31). Catalysed by undecaprenyl diphosphate synthase: RGUI_0151.
di-trans,poly-cis-Undecaprenyl diphosphate => di-trans,poly-cis-Undecaprenyl phosphate. di-trans,poly-cis-Undecaprenyl diphosphate + H2O <=> di-trans,poly-cis-Undecaprenyl phosphate + Orthophosphate (R05627, EC 3.6.1.27). Catalysed by undecaprenyl-diphosphatase: RGUI_2295.

Other genes on the map
RGUI_2290: Monofunctional biosynthetic peptidoglycan transglycosylase [K03814; EC 2.4.99.28]
RGUI_1547: Penicillin-binding protein 1A [K05366; EC 2.4.99.28, 3.4.16.4]
RGUI_1899: Cell division protein FtsW [K03588; EC 2.4.99.28]
RGUI_2952: Rod shape-determining protein RodA [K05837; EC 2.4.99.28]
RGUI_2951: Penicillin-binding protein 2 (PBP-2) [K05515; EC 3.4.16.4]
RGUI_1909: Cell division protein FtsI [K03587; EC 3.4.16.4]
RGUI_1296: D-alanyl-D-alanine carboxypeptidase [K07258; EC 3.4.16.4]
RGUI_3777: D-alanyl-D-alanine carboxypeptidase [K07258; EC 3.4.16.4]
RGUI_3988: D-alanyl-D-alanine carboxypeptidase [K07259; EC 3.4.16.4, 3.4.21.-]

This pathway is Peptidoglycan biosynthesis - Rhodovulum sp. P5.
KEGG pathway rhc00550
Class: Metabolism > Glycan biosynthesis and metabolism

Peptidoglycan is a macromolecule made of long aminosugar strands cross-linked by short peptides. It forms the cell wall in bacteria surrounding the cytoplasmic membrane. The glycan strands are typically comprised of repeating N-acetylglucosamine (GlcNAc) and N-acetylmuramic acid (MurNAc) disaccharides. Each MurNAc is linked to a peptide of three to five amino acid residues. Disaccharide subunits are first assembled on the cytoplasmic side of the bacterial membrane on a polyisoprenoid anchor (lipid I and II). Polymerization of disaccharide subunits by transglycosylases and cross-linking of glycan strands by transpeptidases occur on the other side of the membrane. Bacterial cell wall biosynthesis inhibitors form a major class of antibiotics.
